Organism: Clostridium manihotivorum. Proteins placed by automatic annotation (unreviewed entries).

Sub-pathway: CO(2) and NH(3) from urea (urease route)
Step 1 of 1: urease (EC 3.5.1.5). Genes: ureC (C1I91_23405, A0A3R5QX34), ureA (C1I91_23415, A0A410DZ42), ureB (C1I91_23410, A0A410DZ45)
  urea + 2 H2O + H(+) = hydrogencarbonate + 2 NH4(+) [RHEA:20557]

Pathway: urea degradation (nitrogen metabolism) in Clostridium manihotivorum.
